DNA replication - Perca fluviatilis (European perch)
KEGG pathway pflt03030
Organism: Perca fluviatilis (European perch) (Eukaryotes > Animals > Fishes > other Teleostei)
Projected from a reference pathway through KEGG orthologs, so not all of it need apply to this organism.
Only part of this genome's gene assignments is listed here.
Class: Genetic Information Processing > Replication and repair

Genes:
- mcm5 (120574194): DNA replication licensing factor MCM5 [K02209; EC 5.6.2.3]
- mcm7 (120566644): DNA replication licensing factor MCM7 [K02210; EC 5.6.2.3]
- mcm4 (120568975): DNA replication licensing factor MCM4 [K02212; EC 5.6.2.3]
- pola1 (120552223): DNA polymerase alpha subunit A [K02320; EC 2.7.7.7]
- pola2 (120567163): DNA polymerase alpha subunit B [K02321]
- pole (120560148): DNA polymerase epsilon subunit 1 [K02324; EC 2.7.7.7]
- pole2 (120548793): DNA polymerase epsilon subunit 2 [K02325; EC 2.7.7.7]
- pole3 (120556017): DNA polymerase epsilon subunit 3 [K02326; EC 2.7.7.7]
- pold1 (120574007): DNA polymerase delta subunit 1 [K02327; EC 2.7.7.7]
- pold2 (120560206): DNA polymerase delta subunit 2 [K02328]
- mcm2 (120558091): DNA replication licensing factor MCM2 [K02540; EC 5.6.2.3]
- mcm3 (120546962): DNA replication licensing factor MCM3 [K02541; EC 5.6.2.3]
- mcm6 (120569049): DNA replication licensing factor MCM6 [K02542; EC 5.6.2.3]
- prim1 (120559666): DNA primase small subunit [K02684; EC 2.7.7.102]
- fen1 (120552051): flap endonuclease-1 [K04799; EC 3.1.-.-]
- zgc:110269 (120567982): flap endonuclease-1 [K04799; EC 3.1.-.-]
- pcna (120560306): proliferating cell nuclear antigen [K04802]
- rpa1 (120570514): replication factor A1 [K07466]
- rnaseh2a (120561923): ribonuclease H2 subunit A [K10743; EC 3.1.26.4]
- rnaseh2b (120570343): ribonuclease H2 subunit B [K10744]
- rnaseh2c (120566428): ribonuclease H2 subunit C [K10745]
- lig1 (120568892): DNA ligase 1 [K10747; EC 6.5.1.1, 6.5.1.6, 6.5.1.7]
- rfc1 (120560663): replication factor C subunit 1 [K10754]
- rfc2 (120559477): replication factor C subunit 2/4 [K10755]
- rfc4 (120565824): replication factor C subunit 2/4 [K10755]
- rfc3 (120543714): replication factor C subunit 3/5 [K10756]
- rfc5 (120560822): replication factor C subunit 3/5 [K10756]
